Protein biosynthesis > organelle machinery > plastidial ribosome > large ribosomal subunit proteome > component psRPL14
Panicum hallii, MapMan bin assignment (PLAZA 5.0)

Identifier: 17.7.2.1.12
Parent bin: Protein biosynthesis > organelle machinery > plastidial ribosome > large ribosomal subunit proteome

Genes assigned to this bin (1):
- Pahal.5G333700
